Glycerol degradation via glycerol kinase pathway in Aquimarina amphilecti

Class: Polyol metabolism. Proteins placed by automatic annotation (unreviewed entries).

Sub-pathway: sn-glycerol 3-phosphate from glycerol
Step 1 of 1: glycerol kinase (EC 2.7.1.30); glycerol-3-phosphate dehydrogenase (EC 1.1.5.3). Genes: glpK (SAMN04487910_2899, A0A1H7RYM5)
  glycerol + ATP = sn-glycerol 3-phosphate + ADP + H(+) [RHEA:21644]
  a quinone + sn-glycerol 3-phosphate = dihydroxyacetone phosphate + a quinol [RHEA:18977]
